EMBL GEMs Halomonas jeotgali Hwa: Arginine and proline metabolism
Organism: Halomonas jeotgali Hwa
28 reactions and 31 genes.
The model file names no subsystems; reactions are grouped by the subsystem or pathway that their identifiers have in BiGG, VMH, KEGG or MetaCyc, so a group may be only a fragment of its pathway.

1. Acetylornithine deacetylase (ACODA), EC 3.5.1.16
   N2-Acetyl-L-ornithine + H2O -> Acetate + Ornithine  (cytosol)

2. Ornithine carbamoyltransferase (OCBT), EC 2.1.3.3
   Carbamoyl phosphate + Ornithine <-> L-Citrulline + H+ + Phosphate  (cytosol)
   Genes: WP_017430016.1

3. Argininosuccinate synthase (ARGSS), EC 6.3.4.5
   L-Aspartate + ATP + L-Citrulline -> AMP + N(omega)-(L-Arginino)succinate + H+ + Diphosphate  (cytosol)
   Genes: WP_017430257.1

4. Argininosuccinate lyase (ARGSL), EC 4.3.2.1
   N(omega)-(L-Arginino)succinate <-> L-Arginine + Fumarate  (cytosol)
   Genes: WP_017429241.1

5. L Arginine pyruvate transaminase (ARUH), EC 2.6.1.84
   L-Arginine + Pyruvate <-> L-Alanine + 2-Oxoarginine  (cytosol)
   Genes: WP_017431390.1

6. Oxoarginine decarboxylase (OARGDC), EC 4.1.1.75
   H+ + 2-Oxoarginine -> CO2 + 4-Guanidinobutanal  (cytosol)
   Genes: WP_017431387.1

7. 4 Guanidinobutanoate (GDBTALDH), EC 1.2.1.54
   H2O + Nicotinamide adenine dinucleotide + 4-Guanidinobutanal -> 2 H+ + Nicotinamide adenine dinucleotide - reduced + 4 Guanidinobutanoate  (cytosol)

8. 4-Guanidinobutanoate amidinohydrolase (GUDBUTNAH), EC 3.5.3.7
   H2O + 4 Guanidinobutanoate -> 4-Aminobutanoate + Urea  (cytosol)

9. 4-aminobutyrate transaminase (ABTA), EC 2.6.1.19
   4-Aminobutanoate + 2-Oxoglutarate -> L-Glutamate + Succinic semialdehyde  (cytosol)
   Genes: WP_017429289.1

10. N-acetylglutamate synthase (ACGS), EC 2.3.1.1
   Acetyl-CoA + L-Glutamate -> N-Acetyl-L-glutamate + Coenzyme A + H+  (cytosol)
   Genes: WP_017429792.1 or WP_017430604.1

11. Acetylglutamate kinase (ACGK), EC 2.7.2.8
   N-Acetyl-L-glutamate + ATP -> N-Acetyl-L-glutamyl 5-phosphate + ADP  (cytosol)
   Genes: WP_017431136.1

12. N-acetyl-g-glutamyl-phosphate reductase (AGPR), EC 1.2.1.38
   N-Acetyl-L-glutamate 5-semialdehyde + Nicotinamide adenine dinucleotide phosphate + Phosphate <-> N-Acetyl-L-glutamyl 5-phosphate + H+ + Nicotinamide adenine dinucleotide phosphate - reduced  (cytosol)
   Genes: WP_017429162.1

13. Acetylornithine transaminase (ACOTA), EC 2.6.1.11
   N2-Acetyl-L-ornithine + 2-Oxoglutarate <-> N-Acetyl-L-glutamate 5-semialdehyde + L-Glutamate  (cytosol)
   Genes: WP_017430929.1

14. Glutamate 5-kinase (GLU5K), EC 2.7.2.11
   ATP + L-Glutamate -> ADP + L-Glutamate 5-phosphate  (cytosol)
   Genes: WP_026106291.1

15. Glutamate-5-semialdehyde dehydrogenase (G5SD), EC 1.2.1.41
   L-Glutamate 5-phosphate + H+ + Nicotinamide adenine dinucleotide phosphate - reduced -> L-Glutamate 5-semialdehyde + Nicotinamide adenine dinucleotide phosphate + Phosphate  (cytosol)
   Genes: WP_017430147.1

16. L-glutamate 5-semialdehyde dehydratase (spontaneous) (G5SADs)
   L-Glutamate 5-semialdehyde -> 1-Pyrroline-5-carboxylate + H+ + H2O  (cytosol)
   Genes: none (spontaneous)

17. 1-pyrroline-5-carboxylate dehydrogenase (P5CD), EC 1.5.1.12
   1-Pyrroline-5-carboxylate + 2 H2O + Nicotinamide adenine dinucleotide -> L-Glutamate + H+ + Nicotinamide adenine dinucleotide - reduced  (cytosol)
   Genes: WP_017430103.1

18. Pyrroline-5-carboxylate reductase (P5CR), EC 1.5.1.2
   1-Pyrroline-5-carboxylate + 2 H+ + Nicotinamide adenine dinucleotide phosphate - reduced -> Nicotinamide adenine dinucleotide phosphate + L-Proline  (cytosol)
   Genes: WP_017431293.1

19. Proline dehydrogenase (PROD2), EC 1.5.99.8
   Flavin adenine dinucleotide oxidized + L-Proline -> 1-Pyrroline-5-carboxylate + Flavin adenine dinucleotide reduced + H+  (cytosol)
   Genes: WP_017430103.1

20. Succinate-semialdehyde dehydrogenase (NAD) (SSALx), EC 1.2.1.24
   H2O + Nicotinamide adenine dinucleotide + Succinic semialdehyde -> 2 H+ + Nicotinamide adenine dinucleotide - reduced + Succinate  (cytosol)
   Genes: WP_017429724.1 or WP_017430244.1 or WP_017431178.1 or WP_017431376.1

21. Succinate-semialdehyde dehydrogenase (NADP) (SSALy), EC 1.2.1.79
   H2O + Nicotinamide adenine dinucleotide phosphate + Succinic semialdehyde -> 2 H+ + Nicotinamide adenine dinucleotide phosphate - reduced + Succinate  (cytosol)
   Genes: WP_017430244.1 or WP_017431178.1 or WP_017431376.1 or WP_026106051.1

22. Arginine succinyltransferase (AST), EC 2.3.1.109
   L-Arginine + Succinyl-CoA -> Coenzyme A + H+ + N2-Succinyl-L-arginine  (cytosol)
   Genes: WP_017430927.1 or WP_017430928.1

23. Succinylarginine dihydrolase (SADH), EC 3.5.3.23
   2 H+ + 2 H2O + N2-Succinyl-L-arginine -> CO2 + 2 Ammonium + N2-Succinyl-L-ornithine  (cytosol)
   Genes: WP_017430925.1 or WP_017430929.1

24. Succinylornithine transaminase (SOTA), EC 2.6.1.81
   2-Oxoglutarate + N2-Succinyl-L-ornithine -> L-Glutamate + N2-Succinyl-L-glutamate 5-semialdehyde  (cytosol)
   Genes: WP_017430929.1

25. Succinylglutamic semialdehyde dehydrogenase (SGSAD), EC 1.2.1.71
   H2O + Nicotinamide adenine dinucleotide + N2-Succinyl-L-glutamate 5-semialdehyde -> 2 H+ + Nicotinamide adenine dinucleotide - reduced + N2-Succinyl-L-glutamate  (cytosol)
   Genes: WP_017430926.1

26. Succinylglutamate desuccinylase (SGDS), EC 3.5.1.96
   H2O + N2-Succinyl-L-glutamate -> L-Glutamate + Succinate  (cytosol)
   Genes: WP_017430895.1

27. Aminopeptidase (pro-gly) (AMPTASEPG)
   H2O + L-Prolinylglycine -> Glycine + L-Proline  (cytosol)
   Genes: WP_017429572.1 or WP_017430675.1 or WP_026106259.1

28. Carbamoyl-phosphate synthase (glutamine-hydrolysing) (CBPS), EC 6.3.5.5
   2 ATP + L-Glutamine + H2O + Bicarbonate -> 2 ADP + Carbamoyl phosphate + L-Glutamate + 2 H+ + Phosphate  (cytosol)
   Genes: WP_017429079.1 or WP_017431326.1 or WP_040475498.1 or (WP_017431326.1 and WP_040475498.1)

Genes: WP_017429289.1, WP_017431136.1, WP_017429792.1, WP_017430604.1, WP_017430929.1, WP_017429162.1, WP_017429572.1, WP_017430675.1, WP_026106259.1, WP_017429241.1, WP_017430257.1, WP_017431390.1, WP_017430927.1, WP_017430928.1, WP_017429079.1, WP_017431326.1, WP_040475498.1, WP_017430147.1, WP_026106291.1, WP_017431387.1, WP_017430016.1, WP_017430103.1, WP_017431293.1, WP_017430925.1, WP_017430895.1, WP_017430926.1, WP_017429724.1, WP_017430244.1, WP_017431178.1, WP_017431376.1, WP_026106051.1